L-phenylalanine biosynthesis in Chitinibacter bivalviorum

Class: Amino-acid biosynthesis. Proteins placed by automatic annotation (unreviewed entries).

Sub-pathway: phenylpyruvate from prephenate
Step 1 of 1: prephenate dehydratase (EC 4.2.1.51); chorismate mutase (EC 5.4.99.5). Genes: pheA (HQ393_07725, A0A7H9BHE4)
  prephenate + H(+) = 3-phenylpyruvate + CO2 + H2O [RHEA:21648]
  chorismate = prephenate [RHEA:13897]
